MapMan bin: Protein homeostasis > proteolysis > serine-type peptidase activities > S49-class plastidial protease (SppA)
Species: Amborella trichopoda
Database: MapMan bin assignment (PLAZA 5.0)
Identifier: 19.4.2.5
Parent bin: Protein homeostasis > proteolysis > serine-type peptidase activities

Genes assigned to this bin (2):
- ATR0691G062
- ATR0691G201
